A KEGG organism pathway
Organism: Dryobates pubescens (Downy woodpecker) (Eukaryotes > Animals > Birds > other Telluraves)
The steps and any description are KEGG's general ones. This genome's genes are matched to them by orthology.

[Genes]
104297198: casein kinase II subunit alpha-like [K03097; EC 2.7.11.1]
CSNK2A2 (104298243): casein kinase II subunit alpha'-like [K03097; EC 2.7.11.1]
CSNK2A1 (104301405): casein kinase II subunit alpha [K03097; EC 2.7.11.1]
NOL6 (104306803): nucleolar protein 6 [K14544]
RRP7A (104302071): ribosomal RNA-processing protein 7 homolog A [K14545]
WDR43 (104305222): WD repeat-containing protein 43 [K14546]
UTP4 (104303812): cirhin [K14548]
UTP15 (104301380): U3 small nucleolar RNA-associated protein 15 homolog [K14549]
HEATR1 (104306228): HEAT repeat-containing protein 1 [K14550]
WDR75 (104309850): WD repeat-containing protein 75 [K14552]
UTP18 (104310121): U3 small nucleolar RNA-associated protein 18 homolog [K14553]
WDR36 (104303684): WD repeat-containing protein 36 [K14554]
TBL3 (104297296): transducin beta-like protein 3 [K14555]
WDR3 (104302913): WD repeat-containing protein 3 [K14556]
UTP6 (104310131): U3 small nucleolar RNA-associated protein 6 homolog [K14557]
PWP2 (104305026): periodic tryptophan protein 2 homolog [K14558]
MPHOSPH10 (104309916): U3 small nucleolar ribonucleoprotein protein MPP10 [K14559]
IMP3 (104304569): U3 small nucleolar ribonucleoprotein protein IMP3 [K14560]
TCOF1 (104296255): treacle protein [K14562]
NOP58 (104296646): nucleolar protein 58 [K14565]
SNU13 (104302078): NHP2-like protein 1 [K12845]
DKC1 (104306387): H/ACA ribonucleoprotein complex subunit 4 [K11131; EC 5.4.99.-]
NHP2 (104304008): H/ACA ribonucleoprotein complex subunit 2 [K11129]
GAR1 (104304175): H/ACA ribonucleoprotein complex subunit 1 [K11128]
FCF1 (104308236): rRNA-processing protein FCF1 homolog [K14566]
UTP14A (104307212): LOW QUALITY PROTEIN: U3 small nucleolar RNA-associated protein 14 homolog A [K14567]
DROSHA (104300527): ribonuclease 3 [K03685; EC 3.1.26.3]
EMG1 (104299455): ribosomal RNA small subunit methyltransferase NEP1 [K14568; EC 2.1.1.260]
BMS1 (104298830): LOW QUALITY PROTEIN: ribosome biogenesis protein BMS1 homolog [K14569]
NAT10 (104297502): N-acetyltransferase 10 [K14521; EC 2.3.1.-]
RCL1 (104299637): RNA 3'-terminal phosphate cyclase-like protein [K11108]
POP1 (104298135): ribonucleases P/MRP protein subunit POP1 [K01164; EC 3.1.26.5]
RPP38 (104306985): ribonuclease P protein subunit p38 [K14523; EC 3.1.26.5]
POP4 (104307829): ribonuclease P protein subunit p29 [K03538; EC 3.1.26.5]
POP5 (104309006): ribonuclease P/MRP protein subunit POP5 isoform X1 [K03537; EC 3.1.26.5]
RPP25L (104307817): ribonuclease P protein subunit p25-like protein [K14525; EC 3.1.26.5]
RPP25 (104310190): ribonuclease P protein subunit p25 [K14525; EC 3.1.26.5]
RPP30 (104297784): ribonuclease P protein subunit p30 [K03539; EC 3.1.26.5]
104298190: RNA-directed DNA polymerase from mobile element jockey-like [K14530; EC 3.1.26.5]
104301782: LOW QUALITY PROTEIN: RNA-directed DNA polymerase from mobile element jockey-like [K14530; EC 3.1.26.5]
104301783: RNA-directed DNA polymerase from mobile element jockey-like [K14530; EC 3.1.26.5]
104301813: RNA-directed DNA polymerase from mobile element jockey-like [K14530; EC 3.1.26.5]
RPP40 (104303195): ribonuclease P protein subunit p40 [K14530; EC 3.1.26.5]
REXO5 (104299552): putative RNA exonuclease NEF-sp [K14570; EC 3.1.-.-]
REXO1 (104308420): LOW QUALITY PROTEIN: RNA exonuclease 1 homolog [K14570; EC 3.1.-.-]
104296133: oligoribonuclease, mitochondrial-like [K13288; EC 3.1.-.-]
REXO2 (104307279): RNA-binding protein 7-like [K13288; EC 3.1.-.-]
XRN1 (104300670): 5'-3' exoribonuclease 1 [K12618; EC 3.1.13.-]
XRN2 (104304475): 5'-3' exoribonuclease 2 [K12619; EC 3.1.13.-]
GTPBP4 (104307951): nucleolar GTP-binding protein 1 [K06943]
GNL2 (104307347): nucleolar GTP-binding protein 2 [K14537]
GNL3 (104300421): guanine nucleotide-binding protein-like 3 [K14538]
NVL (104300890): nuclear valosin-containing protein-like [K14571]
MDN1 (104297628): midasin [K14572]
RBM28 (104304849): RNA-binding protein 28 [K14573]
NOB1 (104303806): RNA-binding protein NOB1 [K11883]
RAN (104309671): GTP-binding nuclear protein Ran [K07936]
XPO1 (104305958): exportin-1 [K14290]
NMD3 (104301145): 60S ribosomal export protein NMD3 [K07562]
NXT2 (104299563): NTF2-related export protein 2 [K14285]
EIF6 (104304926): eukaryotic translation initiation factor 6 [K03264]
SBDS (104300244): ribosome maturation protein SBDS [K14574]
EFL1 (104303285): elongation factor Tu GTP-binding domain-containing protein 1 isoform X1 [K14536; EC 3.6.5.-]
LSG1 (104307668): large subunit GTPase 1 homolog [K14539; EC 3.6.1.-]
AFG2A (104296222): spermatogenesis-associated protein 5 [K14575]
AK6 (104309369): adenylate kinase isoenzyme 6 [K18532; EC 2.7.4.3]
RIOK1 (104297250): serine/threonine-protein kinase RIO1 [K07178; EC 2.7.11.1]
RIOK2 (104298246): serine/threonine-protein kinase RIO2 [K07179; EC 2.7.11.1]

This pathway is Ribosome biogenesis in eukaryotes - Dryobates pubescens (Downy woodpecker).
KEGG pathway dpub03008
Class: Genetic Information Processing > Translation
